EMBL GEMs Magnetovibrio blakemorei MV 1: Cell Envelope Biosynthesis
Organism: Magnetovibrio blakemorei MV 1
124 reactions and 43 genes.
The model file names no subsystems; reactions are grouped by the subsystem or pathway that their identifiers have in BiGG, VMH, KEGG or MetaCyc, so a group may be only a fragment of its pathway.

reaction | equation | compartment | EC | gene rule | PMID
3-oxoacyl-[acyl-carrier-protein] reductase (n-C4:0) | Acetoacetyl-ACP + H+ + Nicotinamide adenine dinucleotide phosphate - reduced ⇌ (3R)-3-Hydroxyacyl-[acyl-carrier protein] + Nicotinamide adenine dinucleotide phosphate | cytosol | 1.1.1.100 | WP_069956328.1 or WP_069957183.1 or WP_069957187.1 or WP_069957260.1 or WP_069959528.1 | -
3-hydroxyacyl-[acyl-carrier-protein] dehydratase (n-C4:0) | (3R)-3-Hydroxyacyl-[acyl-carrier protein] → But-2-enoyl-[acyl-carrier protein] + H2O | cytosol | 4.2.1.58 | WP_084005075.1 | -
Enoyl-[acyl-carrier-protein] reductase (NADH) (n-C4:0) | But-2-enoyl-[acyl-carrier protein] + H+ + Nicotinamide adenine dinucleotide - reduced → Butyryl-ACP (n-C4:0ACP) + Nicotinamide adenine dinucleotide | cytosol | 2.3.1.- | WP_069957251.1 or WP_069958252.1 | -
3-oxoacyl-[acyl-carrier-protein] synthase (n-C6:0) | Butyryl-ACP (n-C4:0ACP) + H+ + Malonyl-[acyl-carrier protein] → 3-Oxohexanoyl-[acyl-carrier protein] + Acyl carrier protein + CO2 | cytosol | 2.3.1.86 | WP_069957185.1 or WP_069959123.1 | -
3-oxoacyl-[acyl-carrier-protein] reductase (n-C6:0) | 3-Oxohexanoyl-[acyl-carrier protein] + H+ + Nicotinamide adenine dinucleotide phosphate - reduced ⇌ (R)-3-Hydroxyhexanoyl-[acyl-carrier protein] + Nicotinamide adenine dinucleotide phosphate | cytosol | 2.3.1.86 | WP_069956328.1 or WP_069957183.1 or WP_069957187.1 or WP_069957260.1 or WP_069959528.1 | -
3-hydroxyacyl-[acyl-carrier-protein] dehydratase (n-C6:0) | (R)-3-Hydroxyhexanoyl-[acyl-carrier protein] → H2O + Trans-Hex-2-enoyl-[acyl-carrier protein] | cytosol | 4.2.1.59 | WP_084005075.1 | -
Enoyl-[acyl-carrier-protein] reductase (NADH) (n-C6:0) | H+ + Nicotinamide adenine dinucleotide - reduced + Trans-Hex-2-enoyl-[acyl-carrier protein] → Hexanoyl-ACP (n-C6:0ACP) + Nicotinamide adenine dinucleotide | cytosol | 2.3.1.- | WP_069957251.1 or WP_069958252.1 | -
3-oxoacyl-[acyl-carrier-protein] synthase (n-C8:0) | H+ + Hexanoyl-ACP (n-C6:0ACP) + Malonyl-[acyl-carrier protein] → 3-Oxooctanoyl-[acyl-carrier protein] + Acyl carrier protein + CO2 | cytosol | 2.3.1.86 | WP_069957185.1 or WP_069959123.1 | -
3-oxoacyl-[acyl-carrier-protein] reductase (n-C8:0) | 3-Oxooctanoyl-[acyl-carrier protein] + H+ + Nicotinamide adenine dinucleotide phosphate - reduced ⇌ (R)-3-Hydroxyoctanoyl-[acyl-carrier protein] + Nicotinamide adenine dinucleotide phosphate | cytosol | 2.3.1.86 | WP_069956328.1 or WP_069957183.1 or WP_069957187.1 or WP_069957260.1 or WP_069959528.1 | -
3-hydroxyacyl-[acyl-carrier-protein] dehydratase (n-C8:0) | (R)-3-Hydroxyoctanoyl-[acyl-carrier protein] → H2O + Trans-Oct-2-enoyl-[acyl-carrier protein] | cytosol | 4.2.1.59 | WP_084005075.1 | -
Enoyl-[acyl-carrier-protein] reductase (NADH) (n-C8:0) | H+ + Nicotinamide adenine dinucleotide - reduced + Trans-Oct-2-enoyl-[acyl-carrier protein] → Nicotinamide adenine dinucleotide + Octanoyl-ACP (n-C8:0ACP) | cytosol | 2.3.1.- | WP_069957251.1 or WP_069958252.1 | -
3-oxoacyl-[acyl-carrier-protein] synthase (n-C10:0) | H+ + Malonyl-[acyl-carrier protein] + Octanoyl-ACP (n-C8:0ACP) → 3-Oxodecanoyl-[acyl-carrier protein] + Acyl carrier protein + CO2 | cytosol | 2.3.1.86 | WP_069957185.1 or WP_069959123.1 | -
3-oxoacyl-[acyl-carrier-protein] reductase (n-C10:0) | 3-Oxodecanoyl-[acyl-carrier protein] + H+ + Nicotinamide adenine dinucleotide phosphate - reduced ⇌ (R)-3-Hydroxydecanoyl-[acyl-carrier protein] + Nicotinamide adenine dinucleotide phosphate | cytosol | 2.3.1.86 | WP_069956328.1 or WP_069957183.1 or WP_069957187.1 or WP_069957260.1 or WP_069959528.1 | -
3-hydroxyacyl-[acyl-carrier-protein] dehydratase (n-C10:0) | (R)-3-Hydroxydecanoyl-[acyl-carrier protein] → H2O + Trans-Dec-2-enoyl-[acyl-carrier protein] | cytosol | 4.2.1.59 | WP_084005075.1 | -
Enoyl-[acyl-carrier-protein] reductase (NADH) (n-C10:0) | H+ + Nicotinamide adenine dinucleotide - reduced + Trans-Dec-2-enoyl-[acyl-carrier protein] → Decanoyl-ACP (n-C10:0ACP) + Nicotinamide adenine dinucleotide | cytosol | 2.3.1.- | WP_069957251.1 or WP_069958252.1 | -
3-oxoacyl-[acyl-carrier-protein] synthase (n-C12:0) | Decanoyl-ACP (n-C10:0ACP) + H+ + Malonyl-[acyl-carrier protein] → 3-Oxododecanoyl-[acyl-carrier protein] + Acyl carrier protein + CO2 | cytosol | 2.3.1.86 | WP_069957185.1 or WP_069959123.1 | -
3-oxoacyl-[acyl-carrier-protein] reductase (n-C12:0) | 3-Oxododecanoyl-[acyl-carrier protein] + H+ + Nicotinamide adenine dinucleotide phosphate - reduced ⇌ (R)-3-Hydroxydodecanoyl-[acyl-carrier protein] + Nicotinamide adenine dinucleotide phosphate | cytosol | 2.3.1.86 | WP_069956328.1 or WP_069957183.1 or WP_069957187.1 or WP_069957260.1 or WP_069959528.1 | -
3-hydroxyacyl-[acyl-carrier-protein] dehydratase (n-C12:0) | (R)-3-Hydroxydodecanoyl-[acyl-carrier protein] → H2O + Trans-Dodec-2-enoyl-[acyl-carrier protein] | cytosol | 4.2.1.59 | WP_084005075.1 | -
Enoyl-[acyl-carrier-protein] reductase (NADH) (n-C12:0) | H+ + Nicotinamide adenine dinucleotide - reduced + Trans-Dodec-2-enoyl-[acyl-carrier protein] → Dodecanoyl-ACP (n-C12:0ACP) + Nicotinamide adenine dinucleotide | cytosol | 2.3.1.- | WP_069957251.1 or WP_069958252.1 | -
3-oxoacyl-[acyl-carrier-protein] synthase (n-C14:0) | Dodecanoyl-ACP (n-C12:0ACP) + H+ + Malonyl-[acyl-carrier protein] → 3-Oxotetradecanoyl-[acyl-carrier protein] + Acyl carrier protein + CO2 | cytosol | 2.3.1.86 | WP_069957185.1 or WP_069959123.1 | -
3-oxoacyl-[acyl-carrier-protein] reductase (n-C14:0) | 3-Oxotetradecanoyl-[acyl-carrier protein] + H+ + Nicotinamide adenine dinucleotide phosphate - reduced ⇌ (R)-3-Hydroxytetradecanoyl-[acyl-carrier protein] + Nicotinamide adenine dinucleotide phosphate | cytosol | 2.3.1.86 | WP_069956328.1 or WP_069957183.1 or WP_069957187.1 or WP_069957260.1 or WP_069959528.1 | -
3-hydroxyacyl-[acyl-carrier-protein] dehydratase (n-C14:0) | (R)-3-Hydroxytetradecanoyl-[acyl-carrier protein] → H2O + Trans-Tetradec-2-enoyl-[acyl-carrier protein] | cytosol | 4.2.1.59 | WP_084005075.1 | -
Enoyl-[acyl-carrier-protein] reductase (NADH) (n-C14:0) | H+ + Nicotinamide adenine dinucleotide - reduced + Trans-Tetradec-2-enoyl-[acyl-carrier protein] → Myristoyl-ACP (n-C14:0ACP) + Nicotinamide adenine dinucleotide | cytosol | 2.3.1.- | WP_069957251.1 or WP_069958252.1 | -
3-oxoacyl-[acyl-carrier-protein] synthase (n-C16:0) | H+ + Malonyl-[acyl-carrier protein] + Myristoyl-ACP (n-C14:0ACP) → 3-Oxohexadecanoyl-[acyl-carrier protein] + Acyl carrier protein + CO2 | cytosol | 2.3.1.86 | WP_069957185.1 or WP_069959123.1 | -
3-oxoacyl-[acyl-carrier-protein] reductase (n-C16:0) | 3-Oxohexadecanoyl-[acyl-carrier protein] + H+ + Nicotinamide adenine dinucleotide phosphate - reduced ⇌ R-3-hydroxypalmitoyl-[acyl-carrier protein] + Nicotinamide adenine dinucleotide phosphate | cytosol | 2.3.1.86 | WP_069956328.1 or WP_069957183.1 or WP_069957187.1 or WP_069957260.1 or WP_069959528.1 | -
3-hydroxyacyl-[acyl-carrier-protein] dehydratase (n-C16:0) | R-3-hydroxypalmitoyl-[acyl-carrier protein] → H2O + Trans-Hexadec-2-enoyl-[acyl-carrier protein] | cytosol | 4.2.1.59 | WP_084005075.1 | -
Enoyl-[acyl-carrier-protein] reductase (NADH) (n-C16:0) | H+ + Nicotinamide adenine dinucleotide - reduced + Trans-Hexadec-2-enoyl-[acyl-carrier protein] → Nicotinamide adenine dinucleotide + Palmitoyl-ACP (n-C16:0ACP) | cytosol | 1.3.1.9 | WP_069957251.1 or WP_069958252.1 | -
3-oxoacyl-[acyl-carrier-protein] synthase (n-C18:0) | H+ + Malonyl-[acyl-carrier protein] + Palmitoyl-ACP (n-C16:0ACP) → 3-Oxooctadecanoyl-[acyl-carrier protein] + Acyl carrier protein + CO2 | cytosol | 2.3.1.41 | WP_069957185.1 or WP_069959123.1 | -
3-oxoacyl-[acyl-carrier-protein] reductase (n-C18:0) | 3-Oxooctadecanoyl-[acyl-carrier protein] + H+ + Nicotinamide adenine dinucleotide phosphate - reduced ⇌ (R)-3-Hydroxyoctadecanoyl-[acyl-carrier protein] + Nicotinamide adenine dinucleotide phosphate | cytosol | 1.1.1.100 | WP_069956328.1 or WP_069957183.1 or WP_069957187.1 or WP_069957260.1 or WP_069959528.1 | -
3-hydroxyacyl-[acyl-carrier-protein] dehydratase (n-C18:0) | (R)-3-Hydroxyoctadecanoyl-[acyl-carrier protein] → H2O + Trans-octadec-2-enoyl-[acyl-carrier protein] | cytosol | 4.2.1.61 | WP_084005075.1 | -
Enoyl-[acyl-carrier-protein] reductase (NADH) (n-C18:0) | H+ + Nicotinamide adenine dinucleotide - reduced + Trans-octadec-2-enoyl-[acyl-carrier protein] → Nicotinamide adenine dinucleotide + Octadecanoyl-ACP (n-C18:0ACP) | cytosol | 1.3.1.9 | WP_069957251.1 or WP_069958252.1 | -
Enoyl-[acyl-carrier-protein] reductase (NADPH) (n-C18:0) | H+ + Nicotinamide adenine dinucleotide phosphate - reduced + Trans-octadec-2-enoyl-[acyl-carrier protein] → Nicotinamide adenine dinucleotide phosphate + Octadecanoyl-ACP (n-C18:0ACP) | cytosol | 1.3.1.10 | WP_069957251.1 | -
Acyl-[acyl-carrier-protein] synthetase (n-C14:0) | Acyl carrier protein + ATP + Tetradecanoate (n-C14:0) → AMP + Myristoyl-ACP (n-C14:0ACP) + Diphosphate | cytosol | 6.2.1.20 | WP_069957725.1 or (WP_069957184.1 and WP_069957725.1) | -
Acyl-[acyl-carrier-protein] synthetase  (n-C14:1) | Acyl carrier protein + ATP + Tetradecenoate (n-C14:1) → AMP + Diphosphate + Cis-tetradec-7-enoyl-[acyl-carrier protein] (n-C14:1) | cytosol | 6.2.1.20 | WP_069957725.1 or (WP_069957184.1 and WP_069957725.1) | -
3-oxoacyl-[acyl-carrier-protein] synthase (n-C16:1) | H+ + Malonyl-[acyl-carrier protein] + Cis-tetradec-7-enoyl-[acyl-carrier protein] (n-C14:1) → 3-oxo-cis-palm-9-eoyl-[acyl-carrier protein] + Acyl carrier protein + CO2 | cytosol | 2.3.1.41 | WP_069957185.1 or WP_069959123.1 | -
3-oxoacyl-[acyl-carrier-protein] reductase (n-C16:1) | 3-oxo-cis-palm-9-eoyl-[acyl-carrier protein] + H+ + Nicotinamide adenine dinucleotide phosphate - reduced → (R)-3-hydroxy-cis-palm-9-eoyl-[acyl-carrier protein] + Nicotinamide adenine dinucleotide phosphate | cytosol | 1.1.1.100 | WP_069956328.1 or WP_069957183.1 or WP_069957187.1 or WP_069957260.1 or WP_069959528.1 | -
3-hydroxyacyl-[acyl-carrier-protein] dehydratase (n-C16:1) | (R)-3-hydroxy-cis-palm-9-eoyl-[acyl-carrier protein] → H2O + Trans-3-cis-9-palmitoleoyl-[acyl-carrier protein] | cytosol | 4.2.1.61 | WP_084005075.1 | -
Enoyl-[acyl-carrier-protein] reductase (NADH) (n-C16:1) | H+ + Nicotinamide adenine dinucleotide - reduced + Trans-3-cis-9-palmitoleoyl-[acyl-carrier protein] → Cis-hexadec-9-enoyl-[acyl-carrier protein] (n-C16:1) + Nicotinamide adenine dinucleotide | cytosol | 1.3.1.9 | WP_069957251.1 or WP_069958252.1 | -
3-oxoacyl-[acyl-carrier-protein] synthase (n-C18:1) | H+ + Cis-hexadec-9-enoyl-[acyl-carrier protein] (n-C16:1) + Malonyl-[acyl-carrier protein] → 3-oxo-cis-vacc-11-enoyl-[acyl-carrier protein] + Acyl carrier protein + CO2 | cytosol | 2.3.1.179 | WP_069957185.1 or WP_069959123.1 | -
3-oxoacyl-[acyl-carrier-protein] reductase (n-C18:1) | 3-oxo-cis-vacc-11-enoyl-[acyl-carrier protein] + H+ + Nicotinamide adenine dinucleotide phosphate - reduced → (R)-3-hydroxy-cis-vacc-11-enoyl-[acyl-carrier protein] + Nicotinamide adenine dinucleotide phosphate | cytosol | 1.1.1.100 | WP_069956328.1 or WP_069957183.1 or WP_069957187.1 or WP_069957260.1 or WP_069959528.1 | -
3-hydroxyacyl-[acyl-carrier-protein] dehydratase (n-C18:1) | (R)-3-hydroxy-cis-vacc-11-enoyl-[acyl-carrier protein] → H2O + Trans-3-cis-11-vacceoyl-[acyl-carrier protein] | cytosol | 4.2.1.61 | WP_084005075.1 | -
Enoyl-[acyl-carrier-protein] reductase (NADH) (n-C18:1) | H+ + Nicotinamide adenine dinucleotide - reduced + Trans-3-cis-11-vacceoyl-[acyl-carrier protein] → Nicotinamide adenine dinucleotide + Cis-octadec-11-enoyl-[acyl-carrier protein] (n-C18:1) | cytosol | 1.3.1.9 | WP_069957251.1 or WP_069958252.1 | -
Enoyl-[acyl-carrier-protein] reductase (NADPH) (n-C18:1) | H+ + Nicotinamide adenine dinucleotide phosphate - reduced + Trans-3-cis-11-vacceoyl-[acyl-carrier protein] → Nicotinamide adenine dinucleotide phosphate + Cis-octadec-11-enoyl-[acyl-carrier protein] (n-C18:1) | cytosol | 1.3.1.10 | WP_069957251.1 | -
Acyl-[acyl-carrier-protein] synthetase  (n-C16:0) | Acyl carrier protein + ATP + Hexadecanoate (n-C16:0) → AMP + Palmitoyl-ACP (n-C16:0ACP) + Diphosphate | cytosol | 6.2.1.20 | WP_069957725.1 or (WP_069957184.1 and WP_069957725.1) | -
Acyl-[acyl-carrier-protein] synthetase  (n-C16:1) | Acyl carrier protein + ATP + Hexadecenoate (n-C16:1) → AMP + Cis-hexadec-9-enoyl-[acyl-carrier protein] (n-C16:1) + Diphosphate | cytosol | - | WP_069957725.1 or (WP_069957184.1 and WP_069957725.1) | -
Acyl-[acyl-carrier-protein] synthetase  (n-C18:1) | Acyl carrier protein + ATP + Octadecenoate (n-C18:1) → AMP + Cis-octadec-11-enoyl-[acyl-carrier protein] (n-C18:1) + Diphosphate | cytosol | - | WP_069957725.1 or (WP_069957184.1 and WP_069957725.1) | -
Acyl-[acyl-carrier-protein] synthetase  (n-C18:0) | Acyl carrier protein + ATP + Octadecanoate (n-C18:0) → AMP + Octadecanoyl-ACP (n-C18:0ACP) + Diphosphate | cytosol | 6.2.1.20 | WP_069957184.1 and WP_069957725.1 | -
Acyl-[acyl-carrier-protein] synthetase  (n-C12:0) | Acyl carrier protein + ATP + Dodecanoate (n-C12:0) → AMP + Dodecanoyl-ACP (n-C12:0ACP) + Diphosphate | cytosol | 6.2.1. | WP_069957184.1 and WP_069957725.1 | -
Acyl-[acyl-carrier-protein] synthetase  (n-C10:0) | Acyl carrier protein + ATP + Decanoate (n-C10:0) → AMP + Decanoyl-ACP (n-C10:0ACP) + Diphosphate | cytosol | 6.2.1.20 | WP_069957184.1 and WP_069957725.1 | -
Acyl-[acyl-carrier-protein] synthetase  (n-C8:0) | Acyl carrier protein + ATP + Octanoate (n-C8:0) → AMP + Octanoyl-ACP (n-C8:0ACP) + Diphosphate | cytosol | 6.2.1. | WP_069957184.1 and WP_069957725.1 | -
Enoyl-[acyl-carrier-protein] reductase (NADPH) (n-C16:1) | H+ + Nicotinamide adenine dinucleotide phosphate - reduced + Trans-3-cis-9-palmitoleoyl-[acyl-carrier protein] → Cis-hexadec-9-enoyl-[acyl-carrier protein] (n-C16:1) + Nicotinamide adenine dinucleotide phosphate | cytosol | 1.3.1.10 | WP_069957251.1 | -
Enoyl-[acyl-carrier-protein] reductase (NADPH) (n-C16:0) | H+ + Nicotinamide adenine dinucleotide phosphate - reduced + Trans-Hexadec-2-enoyl-[acyl-carrier protein] → Nicotinamide adenine dinucleotide phosphate + Palmitoyl-ACP (n-C16:0ACP) | cytosol | 1.3.1.10 | WP_069957251.1 | -
Enoyl-[acyl-carrier-protein] reductase (NADPH) (n-C14:0) | H+ + Nicotinamide adenine dinucleotide phosphate - reduced + Trans-Tetradec-2-enoyl-[acyl-carrier protein] → Myristoyl-ACP (n-C14:0ACP) + Nicotinamide adenine dinucleotide phosphate | cytosol | 2.3.1.86 | WP_069957251.1 | -
Enoyl-[acyl-carrier-protein] reductase (NADPH) (n-C12:0) | H+ + Nicotinamide adenine dinucleotide phosphate - reduced + Trans-Dodec-2-enoyl-[acyl-carrier protein] → Dodecanoyl-ACP (n-C12:0ACP) + Nicotinamide adenine dinucleotide phosphate | cytosol | 2.3.1.86 | WP_069957251.1 | -
Enoyl-[acyl-carrier-protein] reductase (NADPH) (n-C10:0) | H+ + Nicotinamide adenine dinucleotide phosphate - reduced + Trans-Dec-2-enoyl-[acyl-carrier protein] → Decanoyl-ACP (n-C10:0ACP) + Nicotinamide adenine dinucleotide phosphate | cytosol | 2.3.1.86 | WP_069957251.1 | -
Trans-2-decenoyl-ACP isomerase | Trans-Dec-2-enoyl-[acyl-carrier protein] ⇌ Cis-dec-3-enoyl-[acyl-carrier protein] (n-C10:1) | cytosol | - | WP_084005075.1 | -
3-oxoacyl-[acyl-carrier-protein] synthase (n-C12:1) | Cis-dec-3-enoyl-[acyl-carrier protein] (n-C10:1) + H+ + Malonyl-[acyl-carrier protein] → 3-oxo-cis-dodec-5-enoyl-[acyl-carrier protein] + Acyl carrier protein + CO2 | cytosol | 2.3.1.41 | WP_069957185.1 or WP_069959123.1 | -
3-oxoacyl-[acyl-carrier-protein] reductase (n-C12:1) | 3-oxo-cis-dodec-5-enoyl-[acyl-carrier protein] + H+ + Nicotinamide adenine dinucleotide phosphate - reduced → (R)-3-hydroxy-cis-dodec-5-enoyl-[acyl-carrier protein] + Nicotinamide adenine dinucleotide phosphate | cytosol | 1.1.1.100 | WP_069956328.1 or WP_069957183.1 or WP_069957187.1 or WP_069957260.1 or WP_069959528.1 | -
3-hydroxyacyl-[acyl-carrier-protein] dehydratase (n-C12:1) | (R)-3-hydroxy-cis-dodec-5-enoyl-[acyl-carrier protein] → H2O + Trans-3-cis-5-dodecenoyl-[acyl-carrier protein] | cytosol | 4.2.1.61 | WP_084005075.1 | -
Enoyl-[acyl-carrier-protein] reductase (NADH) (n-C12:1) | H+ + Nicotinamide adenine dinucleotide - reduced + Trans-3-cis-5-dodecenoyl-[acyl-carrier protein] → Cis-dodec-5-enoyl-[acyl-carrier protein] (n-C12:1) + Nicotinamide adenine dinucleotide | cytosol | 1.3.1.9 | WP_069957251.1 or WP_069958252.1 | -
3-oxoacyl-[acyl-carrier-protein] synthase (n-C14:1) | Cis-dodec-5-enoyl-[acyl-carrier protein] (n-C12:1) + H+ + Malonyl-[acyl-carrier protein] → 3-oxo-cis-myristol-7-eoyl-[acyl-carrier protein] + Acyl carrier protein + CO2 | cytosol | 2.3.1.41 | WP_069957185.1 or WP_069959123.1 | -
3-oxoacyl-[acyl-carrier-protein] reductase (n-C14:1) | 3-oxo-cis-myristol-7-eoyl-[acyl-carrier protein] + H+ + Nicotinamide adenine dinucleotide phosphate - reduced → (R)-3-hydroxy-cis-myristol-7-eoyl-[acyl-carrier protein] + Nicotinamide adenine dinucleotide phosphate | cytosol | 1.1.1.100 | WP_069956328.1 or WP_069957183.1 or WP_069957187.1 or WP_069957260.1 or WP_069959528.1 | -
3-hydroxyacyl-[acyl-carrier-protein] dehydratase (n-C14:1) | (R)-3-hydroxy-cis-myristol-7-eoyl-[acyl-carrier protein] → H2O + Trans-3-cis-7-myristoleoyl-[acyl-carrier protein] | cytosol | 4.2.1.61 | WP_084005075.1 | -
Enoyl-[acyl-carrier-protein] reductase (NADH) (n-C14:1) | H+ + Nicotinamide adenine dinucleotide - reduced + Trans-3-cis-7-myristoleoyl-[acyl-carrier protein] → Nicotinamide adenine dinucleotide + Cis-tetradec-7-enoyl-[acyl-carrier protein] (n-C14:1) | cytosol | 1.3.1.9 | WP_069957251.1 or WP_069958252.1 | -
Enoyl-[acyl-carrier-protein] reductase (NADPH) (n-C14:1) | H+ + Nicotinamide adenine dinucleotide phosphate - reduced + Trans-3-cis-7-myristoleoyl-[acyl-carrier protein] → Nicotinamide adenine dinucleotide phosphate + Cis-tetradec-7-enoyl-[acyl-carrier protein] (n-C14:1) | cytosol | 1.3.1.10 | WP_069957251.1 | -
Enoyl-[acyl-carrier-protein] reductase (NADPH) (n-C12:1) | H+ + Nicotinamide adenine dinucleotide phosphate - reduced + Trans-3-cis-5-dodecenoyl-[acyl-carrier protein] → Cis-dodec-5-enoyl-[acyl-carrier protein] (n-C12:1) + Nicotinamide adenine dinucleotide phosphate | cytosol | 1.3.1.10 | WP_069957251.1 | -
Enoyl-[acyl-carrier-protein] reductase (NADPH) (n-C8:0) | H+ + Nicotinamide adenine dinucleotide phosphate - reduced + Trans-Oct-2-enoyl-[acyl-carrier protein] → Nicotinamide adenine dinucleotide phosphate + Octanoyl-ACP (n-C8:0ACP) | cytosol | 2.3.1.86 | WP_069957251.1 | -
Enoyl-[acyl-carrier-protein] reductase (NADPH) (n-C6:0) | H+ + Nicotinamide adenine dinucleotide phosphate - reduced + Trans-Hex-2-enoyl-[acyl-carrier protein] → Hexanoyl-ACP (n-C6:0ACP) + Nicotinamide adenine dinucleotide phosphate | cytosol | 2.3.1.86 | WP_069957251.1 | -
Enoyl-[acyl-carrier-protein] reductase (NADPH) (n-C4:0) | But-2-enoyl-[acyl-carrier protein] + H+ + Nicotinamide adenine dinucleotide phosphate - reduced → Butyryl-ACP (n-C4:0ACP) + Nicotinamide adenine dinucleotide phosphate | cytosol | 2.3.1.86 | WP_069957251.1 | -
D-alanine-D-alanine ligase (reversible) | 2 D-Alanine + ATP ⇌ ADP + D-Alanyl-D-alanine + H+ + Phosphate | cytosol | 6.3.2.4 | WP_069957479.1 | -
UDP-N-acetylmuramoyl-L-alanyl-D-glutamyl-meso-2,6-diaminopimeloyl-D-alanyl-D-alanine synthetase | D-Alanyl-D-alanine + ATP + UDP-N-acetylmuramoyl-L-alanyl-D-gamma-glutamyl-meso-2,6-diaminopimelate → ADP + H+ + Phosphate + UDP-N-acetylmuramoyl-L-alanyl-D-glutamyl-meso-2,6-diaminopimeloyl-D-alanyl-D-alanine | cytosol | 6.3.2.10 | WP_069957486.1 | -
Phospho-N-acetylmuramoyl-pentapeptide-transferase (meso-2,6-diaminopimelate) | Undecaprenyl phosphate + UDP-N-acetylmuramoyl-L-alanyl-D-glutamyl-meso-2,6-diaminopimeloyl-D-alanyl-D-alanine → Undecaprenyl-diphospho-N-acetylmuramoyl-L-alanyl-D-glutamyl-meso-2,6-diaminopimeloyl-D-alanyl-D-alanine + UMP | cytosol | 2.7.8.13 | WP_069957485.1 | -
UDP-N-acetylglucosamine-N-acetylmuramyl-(pentapeptide)pyrophosphoryl-undecaprenol N-acetylglucosamine transferase | UDP-N-acetyl-D-glucosamine + Undecaprenyl-diphospho-N-acetylmuramoyl-L-alanyl-D-glutamyl-meso-2,6-diaminopimeloyl-D-alanyl-D-alanine → H+ + Undecaprenyl-diphospho-N-acetylmuramoyl-(N-acetylglucosamine)-L-ala-D-glu-meso-2,6-diaminopimeloyl-D-ala-D-ala + UDP | cytosol | 2.4.1.227 | WP_069957482.1 | -
Ethanolamine ammonia-lyase | Ethanolamine → Acetaldehyde + Ammonium | cytosol | 4.3.1.7 | - | -
Fatty-acid-CoA ligase (decanoate transport via vectoral Co-A coupling) | ATP [cytosol] + Coenzyme A [cytosol] + Decanoate (n-C10:0) [periplasm] + H+ [periplasm] → AMP [cytosol] + Decanoyl-CoA (n-C10:0CoA) [cytosol] + H+ [cytosol] + Diphosphate [cytosol] | several | - | WP_069956464.1 or WP_069957154.1 or WP_069957177.1 | -
Fatty-acid-CoA thioesterase (decanoate) | Decanoyl-CoA (n-C10:0CoA) + H2O → Coenzyme A + Decanoate (n-C10:0) + H+ | cytosol | 3.1.2.2 | - | -
Fatty-acid-CoA ligase (dodecanoate transport via vectoral Co-A coupling) | ATP [cytosol] + Coenzyme A [cytosol] + Dodecanoate (n-C12:0) [periplasm] + H+ [periplasm] → AMP [cytosol] + Dodecanoyl-CoA (n-C12:0CoA) [cytosol] + H+ [cytosol] + Diphosphate [cytosol] | several | - | WP_069956464.1 or WP_069957154.1 or WP_069957177.1 | -
Fatty-acid-CoA ligase (tetradecanoate transport via vectoral Co-A coupling) | ATP [cytosol] + Coenzyme A [cytosol] + H+ [periplasm] + Tetradecanoate (n-C14:0) [periplasm] → AMP [cytosol] + H+ [cytosol] + Diphosphate [cytosol] + Tetradecanoyl-CoA (n-C14:0CoA) [cytosol] | several | - | WP_069956464.1 or WP_069957154.1 or WP_069957177.1 | -
Fatty-acid-CoA thioesterase (tetradecanoate) | H2O + Tetradecanoyl-CoA (n-C14:0CoA) → Coenzyme A + H+ + Tetradecanoate (n-C14:0) | cytosol | 3.1.2.2 | WP_069958160.1 | -
Fatty-acid-CoA ligase (tetradecenoate transport via vectoral Co-A coupling) | ATP [cytosol] + Coenzyme A [cytosol] + H+ [periplasm] + Tetradecenoate (n-C14:1) [periplasm] → AMP [cytosol] + H+ [cytosol] + Diphosphate [cytosol] + Tetradecenoyl-CoA (n-C14:1CoA) [cytosol] | several | - | WP_069956464.1 or WP_069957154.1 or WP_069957177.1 | -
Fatty-acid-CoA ligase (hexadecanoate transport via vectoral Co-A coupling) | ATP [cytosol] + Coenzyme A [cytosol] + H+ [periplasm] + Hexadecanoate (n-C16:0) [periplasm] → AMP [cytosol] + H+ [cytosol] + Palmitoyl-CoA (n-C16:0CoA) [cytosol] + Diphosphate [cytosol] | several | - | WP_069956464.1 or WP_069957154.1 or WP_069957177.1 | -
Fatty-acid-CoA thioesterase (hexadecanoate) | H2O + Palmitoyl-CoA (n-C16:0CoA) → Coenzyme A + H+ + Hexadecanoate (n-C16:0) | cytosol | 3.1.2.22 | WP_069958160.1 | -
Fatty-acid-CoA ligase (hexadecenoate transport via vectoral Co-A coupling) | ATP [cytosol] + Coenzyme A [cytosol] + H+ [periplasm] + Hexadecenoate (n-C16:1) [periplasm] → AMP [cytosol] + H+ [cytosol] + Hexadecenoyl-CoA (n-C16:1CoA) [cytosol] + Diphosphate [cytosol] | several | - | WP_069956464.1 or WP_069957154.1 or WP_069957177.1 | -
Fatty-acid-CoA thioesterase (hexadecenoate) | H2O + Hexadecenoyl-CoA (n-C16:1CoA) → Coenzyme A + H+ + Hexadecenoate (n-C16:1) | cytosol | - | WP_069958160.1 | -
Fatty-acid-CoA ligase (octadecanoate transport via vectoral Co-A coupling) | ATP [cytosol] + Coenzyme A [cytosol] + H+ [periplasm] + Octadecanoate (n-C18:0) [periplasm] → AMP [cytosol] + H+ [cytosol] + Diphosphate [cytosol] + Stearoyl-CoA (n-C18:0CoA) [cytosol] | several | - | WP_069956464.1 or WP_069957154.1 or WP_069957177.1 | -
Fatty-acid-CoA ligase (octadecenoate transport via vectoral Co-A coupling) | ATP [cytosol] + Coenzyme A [cytosol] + H+ [periplasm] + Octadecenoate (n-C18:1) [periplasm] → AMP [cytosol] + H+ [cytosol] + Octadecenoyl-CoA (n-C18:1CoA) [cytosol] + Diphosphate [cytosol] | several | - | WP_069956464.1 or WP_069957154.1 or WP_069957177.1 | -
Fatty-acid-CoA ligase (hexanoate transport via vectoral Co-A coupling) | ATP [cytosol] + Coenzyme A [cytosol] + H+ [periplasm] + Hexanoate (n-C6:0) [periplasm] → AMP [cytosol] + H+ [cytosol] + Hexanoyl-CoA (n-C6:0CoA) [cytosol] + Diphosphate [cytosol] | several | - | WP_069956464.1 or WP_069957154.1 or WP_069957177.1 | -
Fatty-acid-CoA ligase (octanoate transport via vectoral Co-A coupling) | ATP [cytosol] + Coenzyme A [cytosol] + H+ [periplasm] + Octanoate (n-C8:0) [periplasm] → AMP [cytosol] + H+ [cytosol] + Octanoyl-CoA (n-C8:0CoA) [cytosol] + Diphosphate [cytosol] | several | - | WP_069956464.1 or WP_069957154.1 or WP_069957177.1 | -
Fatty-acid-CoA thioesterase (octanoate) | H2O + Octanoyl-CoA (n-C8:0CoA) → Coenzyme A + H+ + Octanoate (n-C8:0) | cytosol | - | - | -
Glucosamine-1-phosphate N-acetyltransferase | Acetyl-CoA + D-Glucosamine 1-phosphate → N-Acetyl-D-glucosamine 1-phosphate + Coenzyme A + H+ | cytosol | 2.3.1.157 | WP_069956448.1 or WP_069956788.1 or WP_069959518.1 | -
UDP-N-acetylglucosamine diphosphorylase | N-Acetyl-D-glucosamine 1-phosphate + H+ + UTP → Diphosphate + UDP-N-acetyl-D-glucosamine | cytosol | 2.7.7.23 | WP_069956448.1 or WP_069956788.1 or WP_069959518.1 | -
UDP-N-acetylglucosamine 1-carboxyvinyltransferase | Phosphoenolpyruvate + UDP-N-acetyl-D-glucosamine → Phosphate + UDP-N-acetyl-3-O-(1-carboxyvinyl)-D-glucosamine | cytosol | 2.5.1.7 | WP_069958015.1 | -
UDP-N-acetylenolpyruvoylglucosamine reductase | H+ + Nicotinamide adenine dinucleotide phosphate - reduced + UDP-N-acetyl-3-O-(1-carboxyvinyl)-D-glucosamine → Nicotinamide adenine dinucleotide phosphate + UDP-N-acetylmuramate | cytosol | 1.3.1.98 | WP_069957480.1 | -
UDP-N-acetylmuramoyl-L-alanine synthetase | L-Alanine + ATP + UDP-N-acetylmuramate → ADP + H+ + Phosphate + UDP-N-acetylmuramoyl-L-alanine | cytosol | 6.3.2.8 | WP_069957481.1 | -
UDP-N-acetylmuramoyl-L-alanyl-D-glutamate synthetase | ATP + D-Glutamate + UDP-N-acetylmuramoyl-L-alanine → ADP + H+ + Phosphate + UDP-N-acetylmuramoyl-L-alanyl-D-glutamate | cytosol | 6.3.2.9 | WP_069957484.1 | -
UDP-N-acetylmuramoyl-L-alanyl-D-glutamyl-meso-2,6-diaminopimelate synthetase | Meso-2,6-Diaminoheptanedioate + ATP + UDP-N-acetylmuramoyl-L-alanyl-D-glutamate → ADP + H+ + Phosphate + UDP-N-acetylmuramoyl-L-alanyl-D-gamma-glutamyl-meso-2,6-diaminopimelate | cytosol | 6.3.2.13 | WP_069957487.1 | -
Alpha-D-glucose cytidylyltransferase | CTP + D-Glucose 1-phosphate + H+ ⇌ Diphosphate + CDP-glucose | cytosol | 2.7.7.33 | WP_069958201.1 | -
CDP glucose 4 6 dehydratase | CDP-glucose → H2O + CDP-4-dehydro-6-deoxy-D-glucose | cytosol | 4.2.1.45 | - | -
CDP 4 dehydro 6 deoxyglucose reductase | H+ + Nicotinamide adenine dinucleotide - reduced + CDP-4-dehydro-6-deoxy-D-glucose → H2O + Nicotinamide adenine dinucleotide + CDP-4-dehydro-3-6-dideoxy-D-glucose | cytosol | - | - | -
CDP abequose synthase | H+ + Nicotinamide adenine dinucleotide - reduced + CDP-4-dehydro-3-6-dideoxy-D-glucose → Nicotinamide adenine dinucleotide + CDP-abequose | cytosol | - | - | -
Abequosyl transferase | CDP-abequose + Undecaprenyl diphosphate galactose-rhamnose-mannose → CDP + H+ + Undecaprenyl diphosphate galactose-rhamnose-mannose-abequose | cytosol | - | - | -
O-antigen Acetyl-Transferase | Acetyl-CoA + Undecaprenyl diphosphate galactose-rhamnose-mannose-abequose → Coenzyme A + Undecaprenyl diphosphate galactose-rhamnose-mannose-abequose-acetyl | cytosol | - | - | -
Glucose-1-phosphate thymidylyltransferase | DTTP + D-Glucose 1-phosphate + H+ → DTDPglucose + Diphosphate | cytosol | 2.7.7.24 | WP_069958201.1 | -
DTDPglucose 4,6-dehydratase | DTDPglucose → DTDP-4-dehydro-6-deoxy-D-glucose + H2O | cytosol | 4.2.1.46 | WP_069957617.1 or WP_069958203.1 or WP_069959442.1 | -
DTDP-4-dehydrorhamnose 3,5-epimerase | DTDP-4-dehydro-6-deoxy-D-glucose → DTDP-4-dehydro-6-deoxy-L-mannose | cytosol | 5.1.3.13 | WP_069958205.1 | -
DTDP-4-dehydrorhamnose reductase | DTDP-4-dehydro-6-deoxy-L-mannose + H+ + Nicotinamide adenine dinucleotide phosphate - reduced → DTDP-L-rhamnose + Nicotinamide adenine dinucleotide phosphate | cytosol | 1.1.1.133 | - | -
Rhamnosyl transferase | DTDP-L-rhamnose + Undecaprenyl diphosphate galactose → DTDP + H+ + Undecaprenyl diphosphate galactose-rhamnose | cytosol | - | - | -
Mannosyl transferase | GDP-D-mannose + Undecaprenyl diphosphate galactose-rhamnose → GDP + H+ + Undecaprenyl diphosphate galactose-rhamnose-mannose | cytosol | - | - | -
UTP-glucose-1-phosphate uridylyltransferase (irreversible) | D-Glucose 1-phosphate + H+ + UTP → Diphosphate + UDPglucose | cytosol | 2.7.7.9 | WP_069956448.1 or WP_069957430.1 or WP_069958657.1 | -
UDPglucose 6-dehydrogenase | H2O + 2 Nicotinamide adenine dinucleotide + UDPglucose → 3 H+ + 2 Nicotinamide adenine dinucleotide - reduced + UDP-D-glucuronate | cytosol | 1.1.1.22 | WP_069957429.1 | -
Glutamine-fructose-6-phosphate transaminase | D-Fructose 6-phosphate + L-Glutamine → D-Glucosamine 6-phosphate + L-Glutamate | cytosol | 2.6.1.16 | WP_069959519.1 | -
Phosphoglucosamine mutase | D-Glucosamine 1-phosphate ⇌ D-Glucosamine 6-phosphate | cytosol | 5.4.2.10 | - | -
Murein D,D-carboxypeptidase (murein5px4p) (periplasm) | H2O + Two disacharide linked murein units, pentapeptide crosslinked tetrapeptide (A2pm->D-ala) (middle of chain) → D-Alanine + Two disacharide linked murein units, tetrapeptide corsslinked tetrapeptide (A2pm->D-ala) (middle of chain) | extracellular space | 3.4.16.4 | WP_084005105.1 | -
Murein D,D-carboxypeptidase (murein5px4px4p) (periplasm) | H2O + Three disacharide linked murein units (pentapeptide crosslinked tetrapeptide (A2pm->D-ala) tetrapeptide corsslinked tetrapeptide (A2pm->D-ala)) (middle of chain) → D-Alanine + Three disacharide linked murein units (tetrapeptide crosslinked tetrapeptide (A2pm->D-ala) & tetrapeptide corsslinked tetrapeptide (A2pm->D-ala)) (middle of chain) | extracellular space | 3.4.16.4 | WP_084005105.1 | -
Murein D,D-carboxypeptidase (murein5p5p) (periplasm) | H2O + Two linked disacharide pentapeptide murein units (uncrosslinked, middle of chain) → D-Alanine + Two linked disacharide pentapeptide and tetrapeptide murein units (uncrosslinked, middle of chain) | extracellular space | 3.4.16.4 | WP_084005105.1 | -
Murein D,D-carboxypeptidase (murein5p4p) (periplasm) | H2O + Two linked disacharide pentapeptide and tetrapeptide murein units (uncrosslinked, middle of chain) → D-Alanine + Two linked disacharide tetrapeptide murein units (uncrosslinked, middle of chain) | extracellular space | 3.4.16.4 | WP_084005105.1 | -
Murein D,D-carboxypeptidase (murein5p3p) (periplasm) | H2O + Two linked disacharide pentapeptide and tripeptide murein units (uncrosslinked, middle of chain) → D-Alanine + Two linked disacharide tetrapeptide and tripeptide murein units (uncrosslinked, middle of chain) | extracellular space | 3.4.16.4 | WP_084005105.1 | -
Myo-inositol 1-phosphatase | H2O + 1D-myo-Inositol 1-phosphate → Myo-Inositol + Phosphate | cytosol | 3.1.3.25 | WP_069956743.1 or WP_069957042.1 | -
Undecaprenyl-diphosphatase | H2O + Undecaprenyl diphosphate → H+ + Phosphate + Undecaprenyl phosphate | cytosol | - | WP_069956752.1 | -
Undecaprenol-phosphate galactosephosphotransferase | 2 H+ + Undecaprenyl phosphate + UDPgalactose → UMP + Undecaprenyl diphosphate galactose | cytosol | - | - | -
Undecaprenyl phosphate 4-amino-4-deoxy L-arabinose synthase | Undecaprenyl phosphate + Uridine 5''-diphospho-{beta}-4-deoxy-4-amino-L-arabinose → Undecaprenyl phosphate-4-amino-4-deoxy-L-arabinose + UDP | cytosol | - | WP_069958399.1 | -
Undecaprenyl-diphosphatase (periplasm) | H2O + Undecaprenyl diphosphate → H+ + Phosphate + Undecaprenyl phosphate | extracellular space | - | WP_069956752.1 | -
GDP-mannose phyrophosphatase | GDP-D-mannose + H2O → GMP + 2 H+ + D-Mannose 1-phosphate | cytosol | 3.6.1.21 | - | -
Mannose-1-phosphate guanylyltransferase (GDP) | GDP + H+ + D-Mannose 1-phosphate → GDP-D-mannose + Phosphate | cytosol | 2.7.7.22 | WP_084005392.1 | -